RNA processing > RNA 3'-end processing > mRNA polyadenylation > poly(A) RNA polymerase activity > poly(A) RNA polymerase
Selaginella moellendorffii, MapMan bin assignment (PLAZA 5.0)

Identifier: 16.3.1.1.1
Parent bin: RNA processing > RNA 3'-end processing > mRNA polyadenylation > poly(A) RNA polymerase activity

Genes assigned to this bin (2):
- SMO134G0130
- SMO119G0323
